A KEGG organism pathway
Organism: Halobacillus mangrovi (Prokaryotes > Bacteria > Bacilli > Halobacillus)
The steps and any description are KEGG's general ones. This genome's genes are matched to them by orthology.

## Interactions and regulation (reference wiring, genes placed by orthology)
* Key: -> activation, -| inhibition, => induced expression, =| repressed expression, --- binding, -+- dissociation, ..> indirect effect, -/- lost interaction, ... state change.
* D-Ribose -> HM131_01805 [rbsB]

## Genes
* HM131_01805: D-ribose ABC transporter substrate-binding protein RbsB [K10439]
* HM131_07950: flagellar motor protein MotS [K02557]

The pathway described above: Bacterial chemotaxis - Halobacillus mangrovi
KEGG pathway hmn02030
Class: Cellular Processes > Cell motility

Chemotaxis is the process by which cells sense chemical gradients in their environment and then move towards more favorable conditions. In chemotaxis, events at the receptors control autophosphorylation of the CheA histidine kinase, and the phosphohistidine is the substrate for the response regulator CheY, which catalyzes the transfer of the phosphoryl group to a conserved aspartate. The resulting CheY-P can interact with the switch mechanism in the motor. This interaction causes a change in behavior, such as in direction or speed of rotation of flagella.
